Acetyl-CoA biosynthesis in Pseudomonas syringae pv. syringae B728a

Class: Metabolic intermediate biosynthesis. Proteins placed by automatic annotation (unreviewed entries).

Sub-pathway: acetyl-CoA from acetate
Step 2 of 2: phosphate acetyltransferase (EC 2.3.1.8). Genes: Psyr_1007 (Q4ZXQ9)
  acetyl-CoA + phosphate = acetyl phosphate + CoA [RHEA:19521]
